Butanoate metabolism - Litchfieldia suaedae
KEGG pathway csua00650
Organism: Litchfieldia suaedae (Prokaryotes > Bacteria > Bacilli > Litchfieldia)
Projected from a reference pathway through KEGG orthologs, so not all of it need apply to this organism.
Class: Metabolism > Carbohydrate metabolism

## Ketone body biosynthesis, acetyl-CoA => acetoacetate/3-hydroxybutyrate/acetone (module M00088, partly present)
1. Acetyl-CoA <=> Acetoacetyl-CoA. 2 Acetyl-CoA <=> CoA + Acetoacetyl-CoA (R00238, EC 2.3.1.16, 2.3.1.9). Catalysed by acetyl-CoA C-acetyltransferase: IM538_04455, IM538_04895, IM538_16245, IM538_22775.
2. Acetoacetyl-CoA + Acetyl-CoA => (S)-3-Hydroxy-3-methylglutaryl-CoA. Reaction R01978. No gene is listed for this step.
3. (S)-3-Hydroxy-3-methylglutaryl-CoA => Acetoacetate + Acetyl-CoA. (S)-3-Hydroxy-3-methylglutaryl-CoA <=> Acetyl-CoA + Acetoacetate (R01360, EC 4.1.3.4). Catalysed by hydroxymethylglutaryl-CoA lyase: IM538_16250.
4. Acetoacetate <=> (R)-3-Hydroxybutanoate. (R)-3-Hydroxybutanoate + NAD+ <=> Acetoacetate + NADH + H+ (R01361, EC 1.1.1.30). Catalysed by 3-hydroxybutyrate dehydrogenase: IM538_19275.
5. From the product of step 3: Acetoacetate => Acetone. Reaction R01366. No gene is listed for this step.

## Further reactions
- Succinate semialdehyde => Succinate. Succinate semialdehyde + NAD+ + H2O <=> Succinate + NADH + H+ (R00713, EC 1.2.1.16). Catalysed by succinate-semialdehyde dehydrogenase / glutarate-semialdehyde dehydrogenase: IM538_23080.
- Succinate semialdehyde => Succinate. Succinate semialdehyde + NADP+ + H2O <=> Succinate + NADPH + H+ (R00714, EC 1.2.1.16, 1.2.1.79). Catalysed by succinate-semialdehyde dehydrogenase / glutarate-semialdehyde dehydrogenase: IM538_23080.
- Acetoacetate <=> Acetoacetyl-CoA. Succinyl-CoA + Acetoacetate <=> Succinate + Acetoacetyl-CoA (R00410, EC 2.8.3.5). Catalysed by 3-oxoacid CoA-transferase subunit A: IM538_16240, IM538_19290; 3-oxoacid CoA-transferase subunit B: IM538_16235, IM538_19285.
- Acetoacetyl-CoA <=> Acetoacetate. Acetoacetyl-CoA + Acetate <=> Acetoacetate + Acetyl-CoA (R01359, EC 2.8.3.8). Catalysed by acetate CoA/acetoacetate CoA-transferase alpha subunit: IM538_14865; acetate CoA/acetoacetate CoA-transferase beta subunit: IM538_14860.
- Succinate <=> Fumarate. Quinone + Succinate <=> Hydroquinone + Fumarate (R02164, EC 1.3.5.1). Catalysed by succinate dehydrogenase flavoprotein subunit: sdhA (IM538_18295); succinate dehydrogenase iron-sulfur subunit: sdhB (IM538_18290).
- Pyruvate => Acetyl-CoA. Acetyl-CoA + Formate <=> CoA + Pyruvate (R00212, EC 2.3.1.54). Catalysed by formate C-acetyltransferase: pflB (IM538_22945).
- Pyruvate => (S)-2-Acetolactate. (S)-2-Acetolactate + CO2 <=> 2 Pyruvate (R00226, EC 2.2.1.6). Catalysed by acetolactate synthase I/II/III large subunit: IM538_21735.
- Pyruvate => Acetyl-CoA. 2 Reduced ferredoxin + Acetyl-CoA + CO2 + 2 H+ <=> 2 Oxidized ferredoxin + Pyruvate + CoA (R01196, EC 1.2.7.11). Catalysed by 2-oxoglutarate/2-oxoacid ferredoxin oxidoreductase subunit alpha: IM538_11225; 2-oxoglutarate/2-oxoacid ferredoxin oxidoreductase subunit beta: IM538_11230.
- Butanal => Butanoyl-CoA. Butanal + CoA + NAD+ <=> Butanoyl-CoA + NADH + H+ (R01172, EC 1.2.1.10). Catalysed by acetaldehyde dehydrogenase / alcohol dehydrogenase: adhE (IM538_20920).
- Butanoyl-CoA <=> Butanoylphosphate. Butanoyl-CoA + Orthophosphate <=> CoA + Butanoylphosphate (R01174, EC 2.3.1.19). Catalysed by phosphate butyryltransferase: yqiS (IM538_16480).
- Butanoyl-CoA => Crotonoyl-CoA. Butanoyl-CoA + FAD <=> FADH2 + Crotonoyl-CoA (R01175, EC 1.3.8.1). Catalysed by butyryl-CoA dehydrogenase: IM538_22760.
- Butanoyl-CoA <=> Butanoic acid. Butanoyl-CoA + Acetate <=> Butanoic acid + Acetyl-CoA (R01179, EC 2.8.3.8). Catalysed by acetate CoA/acetoacetate CoA-transferase alpha subunit: IM538_14865; acetate CoA/acetoacetate CoA-transferase beta subunit: IM538_14860.
- Butanoic acid <=> Butanoylphosphate. ATP + Butanoic acid <=> ADP + Butanoylphosphate (R01688, EC 2.7.2.7). Catalysed by butyrate kinase: IM538_16470.
- Crotonoyl-CoA <=> (S)-3-Hydroxybutanoyl-CoA. (S)-3-Hydroxybutanoyl-CoA <=> Crotonoyl-CoA + H2O (R03026, EC 4.2.1.17). Catalysed by enoyl-CoA hydratase: IM538_12565.
- (S)-3-Hydroxybutanoyl-CoA <=> Acetoacetyl-CoA. (S)-3-Hydroxybutanoyl-CoA + NAD+ <=> Acetoacetyl-CoA + NADH + H+ (R01975, EC 1.1.1.35). Catalysed by 3-hydroxyacyl-CoA dehydrogenase: IM538_20425.
- (S)-3-Hydroxybutanoyl-CoA <=> Acetoacetyl-CoA. (S)-3-Hydroxybutanoyl-CoA + NADP+ <=> Acetoacetyl-CoA + NADPH + H+ (R01976, EC 1.1.1.157). Catalysed by 3-hydroxybutyryl-CoA dehydrogenase: IM538_04450, IM538_12550, IM538_22770, IM538_22935.
